L-phenylalanine biosynthesis I in Chlorella ohadii
Subsystem of Chlorella Ohadii GEM (fayazsoleymani/c_ohadii_GEM), a genome-scale metabolic model of Chlorella ohadii. It holds 4 reactions and 9 genes.
The model file names no subsystems; reactions are grouped by the subsystem or pathway that their identifiers have in BiGG, VMH, KEGG or MetaCyc, so a group may be only a fragment of its pathway.

1. chorismate mutase (dRXN_CHORISMATEMUT-RXN_CHLOROPLAST)
   chorismate → prephenate  (chloroplast)
   Genes: KAI7844968.1 or KAI7844967.1

2. prephenate dehydratase (arm_PREPHENATEDEHYDRAT-RXN), EC 4.2.1.51
   prephenate [chloroplast] + H+ [chloroplast] → pmet_PREPHENATEDEHYDRAT-RXN [0]
   Genes: KAI7844968.1 or KAI7844967.1

3. chorismate mutase_cytoplasm (dRXN_CHORISMATEMUT-RXN_CYTOPLASM)
   chorismate → prephenate  (cytoplasm)
   Genes: KAI7839998.1

4. phenylalanine transaminase;glutamate:phenylalanine aminotransferase;L-phenylalanine:2-oxoglutarate aminotransferase;L-phenylalanine aminotransferase;L-phenylalanine transaminase;glutamate:phenylpyruvate aminotransferase (RXN-10814_r), EC 2.6.1.1, 2.6.1.57, 2.6.1.27
   L-glutamate + 3-phenyl-2-oxopropanoate → 2-oxoglutarate + L-phenylalanine  (cytoplasm)
   Genes: KAI7841624.1 or (KAI7836238.1 and KAI7840509.1 and KAI7843901.1 and KAI7844946.1) or KAI7842681.1

Genes: KAI7844968.1, KAI7844967.1, KAI7839998.1, KAI7841624.1, KAI7836238.1, KAI7840509.1, KAI7843901.1, KAI7844946.1, KAI7842681.1